# Photosynthesis > calvin cycle > ribulose-1,5-bisphosphat carboxylase/oxygenase (RuBisCo) activity > RuBisCo assembly > auxiliary co-chaperone (CPN10)

Organism: Eucalyptus grandis
Source: MapMan bin assignment (PLAZA 5.0)

Genes assigned to this bin (1):
- LOC104441335 (10 kDa chaperonin 1, chloroplastic)

Identifier: 1.2.1.2.3
Parent bin: Photosynthesis > calvin cycle > ribulose-1,5-bisphosphat carboxylase/oxygenase (RuBisCo) activity > RuBisCo assembly
